UDP-alpha-D-xylose biosynthesis in Novosphingobium mathurense

Class: Nucleotide-sugar biosynthesis. Proteins placed by automatic annotation (unreviewed entries).

Other members. Genes: SAMN06295987_105165 (A0A1U6IBV3)
